Prostaglandin biosynthesis in Pavo cristatus

Class: Lipid metabolism. Proteins placed by automatic annotation (unreviewed entries).

Member. Genes: ENSPSTG00000004295.1 (A0A8C9EXW5)
  (9Z,12Z)-octadecadienoate + AH2 + O2 = (13S)-hydroxy-(9Z,11E)-octadecadienoate + A + H2O [RHEA:75451]
  (9Z,12Z)-octadecadienoate + AH2 + O2 = (13R)-hydroxy-(9Z,11E)-octadecadienoate + A + H2O [RHEA:75455]
  (9Z,12Z)-octadecadienoate + AH2 + O2 = (9R)-hydroxy-(10E,12Z)-octadecadienoate + A + H2O [RHEA:75447]
  (9Z,12Z)-octadecadienoate + AH2 + O2 = (9S)-hydroxy-(10E,12Z)-octadecadienoate + A + H2O [RHEA:75459]
Member. Genes: ENSPSTG00000002188.1 (A0A8C9ENX4)
  (9Z,12Z)-octadecadienoate + AH2 + O2 = (13S)-hydroxy-(9Z,11E)-octadecadienoate + A + H2O [RHEA:75451]
  (9Z,12Z)-octadecadienoate + AH2 + O2 = (13R)-hydroxy-(9Z,11E)-octadecadienoate + A + H2O [RHEA:75455]
  (9Z,12Z)-octadecadienoate + AH2 + O2 = (9S)-hydroxy-(10E,12Z)-octadecadienoate + A + H2O [RHEA:75459]
  (9Z,12Z)-octadecadienoate + AH2 + O2 = (9R)-hydroxy-(10E,12Z)-octadecadienoate + A + H2O [RHEA:75447]
